Organism: Saccharum spontaneum
Source: MapMan bin assignment (PLAZA 5.0)

Genes assigned to this bin (4):
Sspon.07G0000170-3D, Sspon.07G0000130-3D, Sspon.07G0000170-2B, Sspon.07G0000170-1A

MapMan bin: Chromatin organisation > nucleosome remodeling > other chromatin remodeling activities > SSO1653-like group > chromatin remodeling factor (Mot1)
Identifier: 12.4.8.2.2
Parent bin: Chromatin organisation > nucleosome remodeling > other chromatin remodeling activities > SSO1653-like group
